L-isoleucine biosynthesis in Geodermatophilus sabuli

Class: Amino-acid biosynthesis. Proteins placed by automatic annotation (unreviewed entries).

Sub-pathway: 2-oxobutanoate from L-threonine
Step 1 of 1: threonine ammonia-lyase (EC 4.3.1.19). Genes: ilvA (SAMN06893097_1087, A0A285EFK8), ilvA (GCU56_03855, A0A7K3VWI2)
  L-threonine = 2-oxobutanoate + NH4(+) [RHEA:22108]

Sub-pathway: 2-oxobutanoate from pyruvate
Step 1 of 3: (R)-citramalate synthase (EC 2.3.3.21). Genes: SAMN06893097_11315 (A0A285ELF8), GCU56_06235 (A0A7K3VXU6)
  pyruvate + acetyl-CoA + H2O = (3R)-citramalate + CoA + H(+) [RHEA:19045]

Sub-pathway: L-isoleucine from 2-oxobutanoate
Step 1 of 4: acetolactate synthase (EC 2.2.1.6). Genes: SAMN06893097_1138 (A0A285EIF8), SAMN06893097_1139 (A0A285EIS5), GCU56_06200 (A0A7K3VXU5), ilvN (GCU56_06205, A0A7K3VXU9)
  2 pyruvate + H(+) = (2S)-2-acetolactate + CO2 [RHEA:25249]
Step 2 of 4: ketol-acid reductoisomerase (NADP(+)) (EC 1.1.1.86); ketol-acid reductoisomerase [NAD(P)(+)] (EC 1.1.1.383). Genes: ilvC (SAMN06893097_11310, A0A285ELQ8), ilvC (GCU56_06210, A0A7K3W0M9)
  (2R)-2,3-dihydroxy-3-methylbutanoate + NADP(+) = (2S)-2-acetolactate + NADPH + H(+) [RHEA:22068]
  (2R,3R)-2,3-dihydroxy-3-methylpentanoate + NADP(+) = (S)-2-ethyl-2-hydroxy-3-oxobutanoate + NADPH + H(+) [RHEA:13493]
Step 3 of 4: dihydroxy-acid dehydratase (EC 4.2.1.9). Genes: ilvD (SAMN06893097_1135, A0A285ELE8), ilvD (GCU56_06185, A0A7K3VXY0)
  (2R,3R)-2,3-dihydroxy-3-methylpentanoate = (S)-3-methyl-2-oxopentanoate + H2O [RHEA:27694]
  (2R)-2,3-dihydroxy-3-methylbutanoate = 3-methyl-2-oxobutanoate + H2O [RHEA:24809]
Step 4 of 4: branched-chain-amino-acid transaminase (EC 2.6.1.42). Genes: GCU56_06800 (A0A7K3VY61)
  L-isoleucine + 2-oxoglutarate = (S)-3-methyl-2-oxopentanoate + L-glutamate [RHEA:24801]
  L-leucine + 2-oxoglutarate = 4-methyl-2-oxopentanoate + L-glutamate [RHEA:18321]
  L-valine + 2-oxoglutarate = 3-methyl-2-oxobutanoate + L-glutamate [RHEA:24813]
Step 4 of 4: branched-chain-amino-acid transaminase (EC 2.6.1.42). Genes: SAMN06893097_113126 (A0A285ELH7)
  L-valine + 2-oxoglutarate = 3-methyl-2-oxobutanoate + L-glutamate [RHEA:24813]
  L-isoleucine + 2-oxoglutarate = (S)-3-methyl-2-oxopentanoate + L-glutamate [RHEA:24801]
  L-leucine + 2-oxoglutarate = 4-methyl-2-oxopentanoate + L-glutamate [RHEA:18321]

Not placed at a step:
Other members. Genes: SAMN06893097_109269 (A0A285EGE0)
